Organism: Tarenaya hassleriana
Source: MapMan bin assignment (PLAZA 5.0)

Subgroup 1 (2):
THA.LOC104809967, THA.LOC104816601

N-acetylglucosamine transferase (2):
THA.LOC104820750, THA.LOC104821603

Subgroup 3 (2):
THA.LOC104798549, THA.LOC104812708

MapMan bin: Protein modification > glycosylation > O-linked glycosylation > serine/threonine O-linked glycosylation
Identifier: 18.1.2.2
Parent bin: Protein modification > glycosylation > O-linked glycosylation
Child terms with annotated genes: Protein modification > glycosylation > O-linked glycosylation > serine/threonine O-linked glycosylation > O-fucosyltransferase (SPY) (2); Protein modification > glycosylation > O-linked glycosylation > serine/threonine O-linked glycosylation > N-acetylglucosamine transferase (SEC) (2); Protein modification > glycosylation > O-linked glycosylation > serine/threonine O-linked glycosylation > O-fucosyltransferase (OFT1) (2)
